MapMan bin: Cell cycle organisation > DNA replication > telomere replication > telomerase ribonucleoprotein complex > reverse transcriptase protein component TERT
Species: Avicennia marina
Database: MapMan bin assignment (PLAZA 5.0)
Identifier: 13.2.5.1.1
Parent bin: Cell cycle organisation > DNA replication > telomere replication > telomerase ribonucleoprotein complex

Genes assigned to this bin (1):
- MSTRG.17034
